Gut microbiome atlas model msp_0576: Citrate cycle (TCA cycle)
Organism: unclassified Roseburia (metagenomic species pangenome msp_0576)
9 reactions.
The model file names no subsystems; reactions are grouped by the subsystem or pathway that their identifiers have in BiGG, VMH, KEGG or MetaCyc, so a group may be only a fragment of its pathway.

- H+ + Oxalosuccinate -> CO2 + 2-Oxoglutarate in the cytosol. Oxalosuccinate:NADP+ oxidoreductase (decarboxylating) (EC 1.1.1.42), no gene assigned.
- NAD + L-Malate <-> NADH + Oxaloacetate + H+ in the cytosol. (S)-malate:NAD+ oxidoreductase (EC 1.1.1.37), no gene assigned.
- ATP + Pyruvate + H2CO3 <-> ADP + Phosphate + Oxaloacetate + H+ in the cytosol. Pyruvate:carbon-dioxide ligase (ADP-forming) (EC 6.4.1.1), no gene assigned.
- H2O + Acetyl-CoA + Oxaloacetate -> CoA + H+ + Citrate in the cytosol. Citrate oxaloacetate-lyase ((pro-3S)-CH2COO- -> acetyl-CoA) (EC 2.3.3.1, 2.3.3.3, 4.1.3.7), no gene assigned.
- Citrate <-> H2O + cis-Aconitate in the cytosol. citrate hydro-lyase (EC 4.2.1.3, 4.2.1.4), no gene assigned.
- Isocitrate <-> H2O + cis-Aconitate in the cytosol. isocitrate hydro-lyase (EC 4.2.1.3), no gene assigned.
- L-Malate <-> H2O + Fumarate in the cytosol. (S)-Malate hydro-lyase (EC 4.2.1.2), no gene assigned.
- Succinate + Q <-> Fumarate + QH2 in the cytosol. Succinate:ubiquinone oxidoreductase (EC 1.3.5.1), no gene assigned.
- NADPH + H+ + Oxalosuccinate -> NADP + Isocitrate in the cytosol. Isocitrate:NADP+ oxidoreductase (decarboxylating) (EC 1.1.1.42), no gene assigned.